RNA processing > RNA 5'-end capping > CBP80-CBP20 mRNA Cap-Binding complex (CBC)
Oryza sativa ssp. japonica, MapMan bin assignment (PLAZA 5.0)

Identifier: 16.1.3
Parent bin: RNA processing > RNA 5'-end capping
Child terms with annotated genes: RNA processing > RNA 5'-end capping > CBP80-CBP20 mRNA Cap-Binding complex (CBC) > component CBP80 (1); RNA processing > RNA 5'-end capping > CBP80-CBP20 mRNA Cap-Binding complex (CBC) > component CBP20 (1)

RNA processing > RNA 5'-end capping > CBP80-CBP20 mRNA Cap-Binding complex (CBC) > component CBP80 (1):
LOC4332822

RNA processing > RNA 5'-end capping > CBP80-CBP20 mRNA Cap-Binding complex (CBC) > component CBP20 (1):
- LOC4329963 (nuclear cap-binding protein subunit 2-like)
